Folate biosynthesis in Thioclava indica DT23 4
Subsystem of EMBL GEMs Thioclava indica DT23 4, a genome-scale metabolic model of Thioclava indica DT23 4. It holds 3 reactions and 1 gene.
The model file names no subsystems; reactions are grouped by the subsystem or pathway that their identifiers have in BiGG, VMH, KEGG or MetaCyc, so a group may be only a fragment of its pathway.

reaction | equation | compartment | EC | gene rule | PMID
DHNPA_1: Dihydroneopterin aldolase | Dihydroneopterin -> Glycolaldehyde + 2 Amino 4 hydroxy 6 hydroxymethyl 7 8 dihydropteridine | cytosol | - | - | -
DHPS: Dihydropteroate synthase | 4-Aminobenzoate + 2 Amino 4 hydroxy 6 hydroxymethyl 7 8 dihydropteridine -> Dihydropteroate + H2O | cytosol | - | WP_038127774.1 | -
PABB | Chorismate + Ammonium -> 4-amino-4-deoxychorismate + H2O | cytosol | 2.6.1.85 | - | -